Pyrimidine metabolism in Saccharothrix syringae NRRL B 16468
Subsystem of EMBL GEMs Saccharothrix syringae NRRL B 16468, a genome-scale metabolic model of Saccharothrix syringae NRRL B 16468. It holds 3 reactions and 3 genes.
The model file names no subsystems; reactions are grouped by the subsystem or pathway that their identifiers have in BiGG, VMH, KEGG or MetaCyc, so a group may be only a fragment of its pathway.

reaction | equation | compartment | EC | gene rule | PMID
DCTP deaminase | CTP + H+ + H2O → Ammonium + UTP | cytosol | 3.5.4.13 | WP_033428291.1 | -
ITP:cytidine 5'-phosphotransferase | Cytidine + ITP → CMP + H+ + IDP | cytosol | 2.7.1.48 | WP_033428716.1 | -
Uridine kinase (ITP:Uridine) | ITP + Uridine → H+ + IDP + UMP | cytosol | 2.7.1.48 | WP_033428716.1 or WP_033433436.1 | -

Genes: WP_033428291.1, WP_033428716.1, WP_033433436.1